Valine, leucine and isoleucine biosynthesis - Draconibacterium halophilum
KEGG pathway drc00290
Organism: Draconibacterium halophilum (Prokaryotes > Bacteria > Bacteroidota > Draconibacterium)
Derived from the reference map by orthology, which does not show that the pathway is active here.
Only part of this genome's gene assignments is listed here.
Class: Metabolism > Amino acid metabolism

Valine/isoleucine biosynthesis, pyruvate => valine / 2-oxobutanoate => isoleucine (module M00019, complete in this genome):
1) Pyruvate => (S)-2-Acetolactate. (S)-2-Acetolactate + CO2 <=> 2 Pyruvate (R00226, EC 2.2.1.6). Catalysed by acetolactate synthase I/III small subunit: ilvN (G0Q07_09075).
2) (S)-2-Acetolactate <=> 3-Hydroxy-3-methyl-2-oxobutanoic acid (R05071, EC 1.1.1.86). Catalysed by ketol-acid reductoisomerase: ilvC (G0Q07_09635).
3) 3-Hydroxy-3-methyl-2-oxobutanoic acid <=> (R)-2,3-Dihydroxy-3-methylbutanoate. (R)-2,3-Dihydroxy-3-methylbutanoate + NADP+ <=> 3-Hydroxy-3-methyl-2-oxobutanoic acid + NADPH + H+ (R04440, EC 1.1.1.86). Catalysed by ketol-acid reductoisomerase: ilvC.
  Alternative to steps 2-3: (S)-2-Acetolactate => (R)-2,3-Dihydroxy-3-methylbutanoate. (R)-2,3-Dihydroxy-3-methylbutanoate + NADP+ <=> (S)-2-Acetolactate + NADPH + H+ (R04439, EC 1.1.1.86). Catalysed by ketol-acid reductoisomerase: ilvC.
4) (R)-2,3-Dihydroxy-3-methylbutanoate => 3-Methyl-2-oxobutanoic acid. (R)-2,3-Dihydroxy-3-methylbutanoate <=> 3-Methyl-2-oxobutanoic acid + H2O (R04441, EC 4.2.1.9). Catalysed by dihydroxy-acid dehydratase: ilvD (G0Q07_09085).
5) 3-Methyl-2-oxobutanoic acid => L-Valine. Reaction R01214.
6) New starting compound: 2-Oxobutanoate => (S)-2-Aceto-2-hydroxybutanoate. Pyruvate + 2-Oxobutanoate <=> (S)-2-Aceto-2-hydroxybutanoate + CO2 (R08648, EC 2.2.1.6). Catalysed by acetolactate synthase I/III small subunit: ilvN.
7) (S)-2-Aceto-2-hydroxybutanoate <=> (R)-3-Hydroxy-3-methyl-2-oxopentanoate (R05069, EC 1.1.1.86). Catalysed by ketol-acid reductoisomerase: ilvC.
8) (R)-3-Hydroxy-3-methyl-2-oxopentanoate <=> (R)-2,3-Dihydroxy-3-methylpentanoate. (R)-2,3-Dihydroxy-3-methylpentanoate + NADP+ <=> (R)-3-Hydroxy-3-methyl-2-oxopentanoate + NADPH + H+ (R05068, EC 1.1.1.86). Catalysed by ketol-acid reductoisomerase: ilvC.
9) (R)-2,3-Dihydroxy-3-methylpentanoate => (S)-3-Methyl-2-oxopentanoic acid. (R)-2,3-Dihydroxy-3-methylpentanoate <=> (S)-3-Methyl-2-oxopentanoic acid + H2O (R05070, EC 4.2.1.9). Catalysed by dihydroxy-acid dehydratase: ilvD.
10) (S)-3-Methyl-2-oxopentanoic acid => L-Isoleucine. Reaction R02199.

Isoleucine biosynthesis, pyruvate => 2-oxobutanoate (module M00535, complete in this genome):
1) Pyruvate => (R)-2-Methylmalate. Reaction R07399.
2) (R)-2-Methylmalate => 2-Methylmaleate. (R)-2-Methylmalate <=> 2-Methylmaleate + H2O (R03896, EC 4.2.1.35). Catalysed by 3-isopropylmalate/(R)-2-methylmalate dehydratase large subunit: leuC (G0Q07_13970); 3-isopropylmalate/(R)-2-methylmalate dehydratase small subunit: leuD (G0Q07_13980).
3) 2-Methylmaleate => D-erythro-3-Methylmalate. 2-Methylmaleate + H2O <=> D-erythro-3-Methylmalate (R03898, EC 4.2.1.35). Catalysed by 3-isopropylmalate/(R)-2-methylmalate dehydratase large subunit: leuC; 3-isopropylmalate/(R)-2-methylmalate dehydratase small subunit: leuD.
4) D-erythro-3-Methylmalate => 2-Oxobutanoate. 2-Oxobutanoate + CO2 + NADH + H+ <=> D-erythro-3-Methylmalate + NAD+ (R00994, EC 1.1.1.85). Catalysed by 3-isopropylmalate dehydrogenase: leuB (G0Q07_13990).

Leucine biosynthesis, 2-oxoisovalerate => 2-oxoisocaproate (module M00432, complete in this genome):
1) 3-Methyl-2-oxobutanoic acid + Acetyl-CoA => alpha-Isopropylmalate. Reaction R01213.
2) alpha-Isopropylmalate <=> (2R,3S)-3-Isopropylmalate. alpha-Isopropylmalate <=> 2-Isopropylmaleate + H2O (R03968, EC 4.2.1.33). Catalysed by 3-isopropylmalate/(R)-2-methylmalate dehydratase large subunit: leuC; 3-isopropylmalate/(R)-2-methylmalate dehydratase small subunit: leuD. Then: (2R,3S)-3-Isopropylmalate <=> 2-Isopropylmaleate + H2O (R04001, EC 4.2.1.33). Catalysed by 3-isopropylmalate/(R)-2-methylmalate dehydratase large subunit: leuC; 3-isopropylmalate/(R)-2-methylmalate dehydratase small subunit: leuD.
3) (2R,3S)-3-Isopropylmalate => 4-Methyl-2-oxopentanoate. (2R,3S)-3-Isopropylmalate + NAD+ <=> (2S)-2-Isopropyl-3-oxosuccinate + NADH + H+ (R04426, EC 1.1.1.85). Catalysed by 3-isopropylmalate dehydrogenase: leuB. Then: 4-Methyl-2-oxopentanoate + CO2 <=> (2S)-2-Isopropyl-3-oxosuccinate (R01652). Non-enzymatic.

Further reactions:
  L-Threonine => 2-Oxobutanoate. L-Threonine <=> 2-Oxobutanoate + Ammonia (R00996, EC 4.3.1.19). Catalysed by threonine dehydratase: ilvA (G0Q07_14020).

Modules complete in this genome:
  Valine/isoleucine biosynthesis, pyruvate => valine / 2-oxobutanoate => isoleucine (M00019)
  Isoleucine biosynthesis, pyruvate => 2-oxobutanoate (M00535)
  Isoleucine biosynthesis, threonine => 2-oxobutanoate => isoleucine (M00570)
  Leucine biosynthesis, 2-oxoisovalerate => 2-oxoisocaproate (M00432)
